RNA processing > organelle machineries > RNA modification > tRNA adenine deamination > chloroplast-tRNA adenosine deaminase
Arabidopsis thaliana, MapMan bin assignment (Mercator4 X4, Ensembl Plants 39)

Identifier: 16.10.4.2.1
Parent bin: RNA processing > organelle machineries > RNA modification > tRNA adenine deamination

Genes assigned to this bin (1):
- TADA (tRNA arginine adenosine deaminase)
